Organism: Microbotryum lychnidis-dioicae p1A1 Lamole. Proteins placed by automatic annotation (unreviewed entries).

Other members. Genes: MVLG_02549 (U5H5H7)

Pathway: S-adenosylmethioninamine biosynthesis (amine and polyamine biosynthesis) in Microbotryum lychnidis-dioicae p1A1 Lamole.
